Glycine biosynthesis in Arenimonas metalli CF5-1

Class: Amino-acid biosynthesis. Proteins placed by automatic annotation (unreviewed entries).

Sub-pathway: glycine from L-serine
Step 1 of 1: glycine hydroxymethyltransferase (EC 2.1.2.1). Genes: glyA (N787_08930, A0A091B8N6)
  (6R)-5,10-methylene-5,6,7,8-tetrahydrofolate + glycine + H2O = (6S)-5,6,7,8-tetrahydrofolate + L-serine [RHEA:15481]
